L-valine biosynthesis in Methylobacterium aquaticum

Class: Amino-acid biosynthesis. Proteins placed by automatic annotation (unreviewed entries).

Sub-pathway: L-valine from pyruvate
Step 1 of 4: acetolactate synthase (EC 2.2.1.6). Genes: ilvB (Maq22A_c26860, A0A0C6F662), ilvH (Maq22A_c26865, A0A0C6FM63), VP06_20640 (A0A0J6S6M4), VP06_20635 (A0A0J6SB08)
  2 pyruvate + H(+) = (2S)-2-acetolactate + CO2 [RHEA:25249]
Step 2 of 4: ketol-acid reductoisomerase (NADP(+)) (EC 1.1.1.86); ketol-acid reductoisomerase [NAD(P)(+)] (EC 1.1.1.383). Genes: ilvC (Maq22A_c26775, A0A0C6FM48), ilvC (VP06_20615, A0A0J6S6L9)
  (2R)-2,3-dihydroxy-3-methylbutanoate + NADP(+) = (2S)-2-acetolactate + NADPH + H(+) [RHEA:22068]
  (2R,3R)-2,3-dihydroxy-3-methylpentanoate + NADP(+) = (S)-2-ethyl-2-hydroxy-3-oxobutanoate + NADPH + H(+) [RHEA:13493]
Step 3 of 4: dihydroxy-acid dehydratase (EC 4.2.1.9). Genes: VP06_33100 (A0A0J6UGF5)
  (2R)-2,3-dihydroxy-3-methylbutanoate = 3-methyl-2-oxobutanoate + H2O [RHEA:24809]
Step 3 of 4: dihydroxy-acid dehydratase (EC 4.2.1.9). Genes: ilvD (Maq22A_c14645, A0A0C6FGD2), ilvD (VP06_24160, A0A0J6S7K6)
  (2R)-2,3-dihydroxy-3-methylbutanoate = 3-methyl-2-oxobutanoate + H2O [RHEA:24809]
  (2R,3R)-2,3-dihydroxy-3-methylpentanoate = (S)-3-methyl-2-oxopentanoate + H2O [RHEA:27694]
Step 3 of 4: dihydroxy-acid dehydratase (EC 4.2.1.9). Genes: ilvD (Maq22A_c11610, A0A0C6FAU3)
  (2R,3R)-2,3-dihydroxy-3-methylpentanoate = (S)-3-methyl-2-oxopentanoate + H2O [RHEA:27694]
  (2R)-2,3-dihydroxy-3-methylbutanoate = 3-methyl-2-oxobutanoate + H2O [RHEA:24809]
Step 4 of 4: branched-chain-amino-acid transaminase (EC 2.6.1.42). Genes: ilvE (Maq22A_1p30215, A0A0C6FML4)
  L-leucine + 2-oxoglutarate = 4-methyl-2-oxopentanoate + L-glutamate [RHEA:18321]
  L-valine + 2-oxoglutarate = 3-methyl-2-oxobutanoate + L-glutamate [RHEA:24813]
  L-isoleucine + 2-oxoglutarate = (S)-3-methyl-2-oxopentanoate + L-glutamate [RHEA:24801]
Step 4 of 4: branched-chain-amino-acid transaminase (EC 2.6.1.42). Genes: ilvE (VP06_27645, A0A0J6S4G0)
  L-valine + 2-oxoglutarate = 3-methyl-2-oxobutanoate + L-glutamate [RHEA:24813]
  L-leucine + 2-oxoglutarate = 4-methyl-2-oxopentanoate + L-glutamate [RHEA:18321]
  L-isoleucine + 2-oxoglutarate = (S)-3-methyl-2-oxopentanoate + L-glutamate [RHEA:24801]
